Organism: Chaetomium globosum CBS 148.51. Proteins placed by automatic annotation (unreviewed entries).

Sub-pathway: CO(2) and NH(3) from urea (urease route)
Step 1 of 1: urease (EC 3.5.1.5). Genes: CHGG_00872 (Q2HFY2)
  urea + 2 H2O + H(+) = hydrogencarbonate + 2 NH4(+) [RHEA:20557]

Pathway: urea degradation (nitrogen metabolism) in Chaetomium globosum CBS 148.51.
